Phenylalanine, tyrosine and tryptophan biosynthesis - Sulfitobacter alexandrii
KEGG pathway suam00400
Organism: Sulfitobacter alexandrii (Prokaryotes > Bacteria > Alphaproteobacteria > Sulfitobacter)
The steps and any description are KEGG's general ones. This genome's genes are matched to them by orthology.
Class: Metabolism > Amino acid metabolism

Shikimate pathway, phosphoenolpyruvate + erythrose-4P => chorismate (module M00022, complete in this genome):
Step 1: Phosphoenolpyruvate + D-Erythrose 4-phosphate => 2-Dehydro-3-deoxy-D-arabino-heptonate 7-phosphate. Phosphoenolpyruvate + D-Erythrose 4-phosphate + H2O <=> 2-Dehydro-3-deoxy-D-arabino-heptonate 7-phosphate + Orthophosphate (R01826, EC 2.5.1.54). Catalysed by 3-deoxy-7-phosphoheptulonate synthase: BOO69_08560.
Step 2: 2-Dehydro-3-deoxy-D-arabino-heptonate 7-phosphate => 3-Dehydroquinate. 2-Dehydro-3-deoxy-D-arabino-heptonate 7-phosphate <=> 3-Dehydroquinate + Orthophosphate (R03083, EC 4.2.3.4). Catalysed by 3-dehydroquinate synthase: BOO69_09310.
Step 3: 3-Dehydroquinate <=> 3-Dehydroshikimate. 3-Dehydroquinate <=> 3-Dehydroshikimate + H2O (R03084, EC 4.2.1.10). Catalysed by 3-dehydroquinate dehydratase II: BOO69_08620.
Step 4: 3-Dehydroshikimate <=> Shikimate. Shikimate + NADP+ <=> 3-Dehydroshikimate + NADPH + H+ (R02413, EC 1.1.1.25). Catalysed by shikimate dehydrogenase: BOO69_17980.
Step 5: Shikimate => Shikimate 3-phosphate. ATP + Shikimate <=> ADP + Shikimate 3-phosphate (R02412, EC 2.7.1.71). Catalysed by shikimate kinase: BOO69_09315.
Step 6: Shikimate 3-phosphate <=> 5-O-(1-Carboxyvinyl)-3-phosphoshikimate. Phosphoenolpyruvate + Shikimate 3-phosphate <=> Orthophosphate + 5-O-(1-Carboxyvinyl)-3-phosphoshikimate (R03460, EC 2.5.1.19). Catalysed by 3-phosphoshikimate 1-carboxyvinyltransferase: BOO69_04610.
Step 7: 5-O-(1-Carboxyvinyl)-3-phosphoshikimate => Chorismate. 5-O-(1-Carboxyvinyl)-3-phosphoshikimate <=> Chorismate + Orthophosphate (R01714, EC 4.2.3.5). Catalysed by chorismate synthase: BOO69_00545.

Tryptophan biosynthesis, chorismate => tryptophan (module M00023, complete in this genome):
Step 1: Chorismate => Anthranilate. Chorismate + Ammonia <=> Anthranilate + Pyruvate + H2O (R00985, EC 4.1.3.27). Catalysed by anthranilate synthase component I: BOO69_10400; anthranilate synthase component II: BOO69_06925. Alternatively: Chorismate + L-Glutamine <=> Anthranilate + Pyruvate + L-Glutamate (R00986, EC 4.1.3.27). Catalysed by anthranilate synthase component I: BOO69_10400; anthranilate synthase component II: BOO69_06925.
Step 2: Anthranilate <=> N-(5-Phospho-D-ribosyl)anthranilate. N-(5-Phospho-D-ribosyl)anthranilate + Diphosphate <=> Anthranilate + 5-Phospho-alpha-D-ribose 1-diphosphate (R01073, EC 2.4.2.18). Catalysed by anthranilate phosphoribosyltransferase: BOO69_06920.
Step 3: N-(5-Phospho-D-ribosyl)anthranilate <=> 1-(2-Carboxyphenylamino)-1-deoxy-D-ribulose 5-phosphate (R03509, EC 5.3.1.24). Catalysed by phosphoribosylanthranilate isomerase: BOO69_02475.
Step 4: 1-(2-Carboxyphenylamino)-1-deoxy-D-ribulose 5-phosphate <=> Indoleglycerol phosphate. 1-(2-Carboxyphenylamino)-1-deoxy-D-ribulose 5-phosphate <=> Indoleglycerol phosphate + CO2 + H2O (R03508, EC 4.1.1.48). Catalysed by indole-3-glycerol phosphate synthase: BOO69_06910.
Step 5: Indoleglycerol phosphate <=> L-Tryptophan. L-Serine + Indoleglycerol phosphate <=> L-Tryptophan + D-Glyceraldehyde 3-phosphate + H2O (R02722, EC 4.2.1.20). Catalysed by tryptophan synthase alpha chain: BOO69_13400; tryptophan synthase beta chain: BOO69_13465.

Phenylalanine biosynthesis, chorismate => phenylpyruvate => phenylalanine (module M00024, partly present):
Step 1: Chorismate <=> Prephenate (R01715, EC 5.4.99.5). Catalysed by chorismate mutase: BOO69_01465.
Step 2: Prephenate => Phenylpyruvate. Prephenate <=> Phenylpyruvate + H2O + CO2 (R01373, EC 4.2.1.51). Catalysed by prephenate dehydratase: BOO69_15700.
Step 3: Phenylpyruvate <=> L-Phenylalanine. L-Phenylalanine + 2-Oxoglutarate <=> Phenylpyruvate + L-Glutamate (R00694, EC 2.6.1.1, 2.6.1.9). Catalysed by aspartate aminotransferase: BOO69_05335, BOO69_17310, BOO69_18100; aspartate aminotransferase: BOO69_01015; histidinol-phosphate aminotransferase: BOO69_03875, BOO69_12560.

Further reactions:
* Prephenate <=> 3-(4-Hydroxyphenyl)pyruvate. Prephenate + NAD+ <=> 3-(4-Hydroxyphenyl)pyruvate + CO2 + NADH + H+ (R01728, EC 1.3.1.12). Catalysed by cyclohexadieny/prephenate dehydrogenase: BOO69_03880.
* 3-(4-Hydroxyphenyl)pyruvate <=> L-Tyrosine. L-Tyrosine + 2-Oxoglutarate <=> 3-(4-Hydroxyphenyl)pyruvate + L-Glutamate (R00734, EC 2.6.1.1, 2.6.1.9). Catalysed by aspartate aminotransferase: BOO69_05335, BOO69_17310, BOO69_18100; aspartate aminotransferase: BOO69_01015; histidinol-phosphate aminotransferase: BOO69_03875, BOO69_12560.
* L-Arogenate => L-Tyrosine. L-Arogenate + NAD+ <=> L-Tyrosine + CO2 + NADH + H+ (R00732, EC 1.3.1.43). Catalysed by cyclohexadieny/prephenate dehydrogenase: BOO69_03880.
* L-Arogenate => L-Phenylalanine. L-Arogenate <=> L-Phenylalanine + H2O + CO2 (R00691, EC 4.2.1.51). Catalysed by prephenate dehydratase: BOO69_15700.
* Indoleglycerol phosphate <=> Indole. Indoleglycerol phosphate <=> Indole + D-Glyceraldehyde 3-phosphate (R02340, EC 4.2.1.20). Catalysed by tryptophan synthase alpha chain: BOO69_13400; tryptophan synthase beta chain: BOO69_13465.
* Indole => L-Tryptophan. L-Serine + Indole <=> L-Tryptophan + H2O (R00674, EC 4.2.1.20). Catalysed by tryptophan synthase alpha chain: BOO69_13400; tryptophan synthase beta chain: BOO69_13465.

Modules complete in this genome:
* Shikimate pathway, phosphoenolpyruvate + erythrose-4P => chorismate (M00022)
* Tryptophan biosynthesis, chorismate => tryptophan (M00023)
